Predicted complex NUP120-NUP133-NUP145-NUP84 and others
Organism: Saccharomyces cerevisiae S288C
Complex Portal accession: CPX-27617

Components:
NUP120 (Nucleoporin NUP120, UniProt P35729)
NUP133 (Nucleoporin NUP133, UniProt P36161)
SEC31 (Protein transport protein SEC31, UniProt P38968)
NUP85 (Nucleoporin NUP85, UniProt P46673)
NUP145 (Nucleoporin NUP145, UniProt P49687)
NUP84 (Nucleoporin NUP84, UniProt P52891)
SEH1 (Nucleoporin SEH1, UniProt P53011)
SEC13 (Protein transport protein SEC13, UniProt Q04491)

Evidence: machine learning method evidence used in automatic assertion (ECO:0008004)